# Glycine, serine and threonine metabolism - Parabacteroides merdae
KEGG pathway pmer00260
Organism: Parabacteroides merdae (Prokaryotes > Bacteria > Bacteroidota > Parabacteroides)
Genes are placed on KEGG's reference pathway by orthology. The organism may not use every step.
Class: Metabolism > Amino acid metabolism

## Serine biosynthesis, glycerate-3P => serine (module M00020, complete in this genome)
1) 3-Phospho-D-glycerate <=> 3-Phosphonooxypyruvate. 3-Phospho-D-glycerate + NAD+ <=> 3-Phosphonooxypyruvate + NADH + H+ (R01513, EC 1.1.1.95). Catalysed by D-3-phosphoglycerate dehydrogenase / 2-oxoglutarate reductase: INE87_01721.
2) 3-Phosphonooxypyruvate <=> O-Phospho-L-serine. O-Phospho-L-serine + 2-Oxoglutarate <=> 3-Phosphonooxypyruvate + L-Glutamate (R04173, EC 2.6.1.52). Catalysed by phosphoserine aminotransferase: serC (INE87_01722).
3) O-Phospho-L-serine => L-Serine. O-Phospho-L-serine + H2O <=> L-Serine + Orthophosphate (R00582, EC 3.1.3.3). Catalysed by phosphoserine phosphatase: serB2 (INE87_00650).

## Glycine cleavage system (module M00621, complete in this genome)
1) Glycine + Lipoylprotein <=> [Protein]-S8-aminomethyldihydrolipoyllysine + CO2 (R03425, EC 1.4.4.2). Catalysed by glycine cleavage system P protein (glycine dehydrogenase): gcvP (INE87_01781).
2) [Protein]-S8-aminomethyldihydrolipoyllysine + Tetrahydrofolate <=> Dihydrolipoylprotein + 5,10-Methylenetetrahydrofolate + Ammonia (R04125, EC 2.1.2.10). Catalysed by glycine cleavage system T protein (aminomethyltransferase): gcvT (INE87_01490).
3) Dihydrolipoylprotein => Lipoylprotein. Dihydrolipoylprotein + NAD+ <=> Lipoylprotein + NADH + H+ (R03815, EC 1.8.1.4). Catalysed by dihydrolipoyl dehydrogenase: lpd (INE87_00500), INE87_02580.
4) From the substrate of step 2: Glycine + Tetrahydrofolate => Ammonia + 5,10-Methylenetetrahydrofolate. Glycine + Tetrahydrofolate + NAD+ <=> 5,10-Methylenetetrahydrofolate + Ammonia + CO2 + NADH + H+ (R01221, EC 1.4.1.27). Catalysed by glycine cleavage system P protein (glycine dehydrogenase): gcvP; dihydrolipoyl dehydrogenase: lpd, INE87_02580; glycine cleavage system T protein (aminomethyltransferase): gcvT; glycine cleavage system H protein: gcvH (INE87_02736).

## Threonine biosynthesis, aspartate => homoserine => threonine (module M00018, partly present)
1) L-Aspartate => 4-Phospho-L-aspartate. ATP + L-Aspartate <=> ADP + 4-Phospho-L-aspartate (R00480, EC 2.7.2.4). Catalysed by aspartate kinase: lysC_1 (INE87_00854), lysC_2 (INE87_03582); bifunctional aspartokinase / homoserine dehydrogenase 1: thrA (INE87_01483).
2) 4-Phospho-L-aspartate => L-Aspartate 4-semialdehyde. L-Aspartate 4-semialdehyde + Orthophosphate + NADP+ <=> 4-Phospho-L-aspartate + NADPH + H+ (R02291, EC 1.2.1.11). Catalysed by aspartate-semialdehyde dehydrogenase: asd_2 (INE87_02867).
3) L-Aspartate 4-semialdehyde <=> L-Homoserine. L-Homoserine + NAD+ <=> L-Aspartate 4-semialdehyde + NADH + H+ (R01773, EC 1.1.1.3). Catalysed by bifunctional aspartokinase / homoserine dehydrogenase 1: thrA. Alternatively: L-Homoserine + NADP+ <=> L-Aspartate 4-semialdehyde + NADPH + H+ (R01775, EC 1.1.1.3). Catalysed by bifunctional aspartokinase / homoserine dehydrogenase 1: thrA.
4) L-Homoserine => O-Phospho-L-homoserine. Reaction R01771. No gene is listed for this step.
5) O-Phospho-L-homoserine => L-Threonine. O-Phospho-L-homoserine + H2O <=> L-Threonine + Orthophosphate (R01466, EC 4.2.3.1). Catalysed by threonine synthase: thrC (INE87_01485).

## Further reactions
* Glycine <=> L-Serine. 5,10-Methylenetetrahydrofolate + Glycine + H2O <=> Tetrahydrofolate + L-Serine (R00945, EC 2.1.2.1). Catalysed by glycine hydroxymethyltransferase: glyA (INE87_00614).
* L-Serine => Pyruvate. L-Serine <=> Pyruvate + Ammonia (R00220, EC 4.3.1.17). Catalysed by L-serine dehydratase: tdcG (INE87_00391).
* L-Threonine <=> Glycine. L-Threonine <=> Glycine + Acetaldehyde (R00751, EC 4.1.2.48). Catalysed by threonine aldolase: ltaE (INE87_01647).
* Glycine <=> L-2-Amino-3-oxobutanoic acid. Acetyl-CoA + Glycine <=> CoA + L-2-Amino-3-oxobutanoic acid (R00371, EC 2.3.1.29). Catalysed by glycine C-acetyltransferase: kbl (INE87_01310).
* Glycine <=> L-Allothreonine. L-Allothreonine <=> Glycine + Acetaldehyde (R06171, EC 4.1.2.48). Catalysed by threonine aldolase: ltaE.
* L-Serine => Phosphatidylserine. CDP-diacylglycerol + L-Serine <=> CMP + Phosphatidylserine (R01800, EC 2.7.8.8). Catalysed by CDP-diacylglycerol---serine O-phosphatidyltransferase: INE87_02949.
* L-Serine => L-Tryptophan. L-Serine + Indoleglycerol phosphate <=> L-Tryptophan + D-Glyceraldehyde 3-phosphate + H2O (R02722, EC 4.2.1.20). Catalysed by tryptophan synthase alpha chain: trpA (INE87_00062); tryptophan synthase beta chain: trpB_1 (INE87_00068); tryptophan synthase beta chain: trpB_2 (INE87_02864).
* D-Glycerate => 2-Phospho-D-glycerate. D-Glycerate + ATP <=> 2-Phospho-D-glycerate + ADP (R08572, EC 2.7.1.165). Catalysed by glycerate 2-kinase: garK (INE87_01200).
* 2-Phospho-D-glycerate <=> 3-Phospho-D-glycerate (R01518, EC 5.4.2.11, 5.4.2.12). Catalysed by 2,3-bisphosphoglycerate-dependent phosphoglycerate mutase: gpmA (INE87_00722); 2,3-bisphosphoglycerate-independent phosphoglycerate mutase: gpmI (INE87_02992); 2,3-bisphosphoglycerate-independent phosphoglycerate mutase: INE87_01484.

## Modules complete in this genome
* Serine biosynthesis, glycerate-3P => serine (M00020)
* Glycine cleavage system (M00621)
